Target: Slc16a8
Organism: Rattus norvegicus (translated from human by orthology)
Evidence: text mining, prediction, high-throughput screens or automatic expansion of pathway diagrams; not curated as such by hand
Identifier: O70461
Protein name: Monocarboxylate transporter 3

Text-mined or predicted regulation:
- Transcription factors without a cited paper, each regulates transcription of Slc16a8: Esr1 [PAZAR, DoRothEA confidence D]